A KEGG organism pathway
Organism: Persicimonas caeni (Prokaryotes > Bacteria > Deltaproteobacteria > Persicimonas)
Genes are placed on KEGG's reference pathway by orthology. The organism may not use every step.

Reaction sequence 1
Step 1: Pyruvate + Thiamin diphosphate => 2-(alpha-Hydroxyethyl)thiamine diphosphate. Pyruvate + Thiamin diphosphate <=> 2-(alpha-Hydroxyethyl)thiamine diphosphate + CO2 (R00014, EC 1.2.4.1). Catalysed by pyruvate dehydrogenase E1 component subunit alpha: pdhA (FRD00_04770), pdhA (FRD00_23770); pyruvate dehydrogenase E1 component subunit beta: FRD00_04775, FRD00_23775; pyruvate dehydrogenase E1 component: aceE (FRD00_26670).
Step 2: 2-(alpha-Hydroxyethyl)thiamine diphosphate + Enzyme N6-(lipoyl)lysine <=> [Dihydrolipoyllysine-residue acetyltransferase] S-acetyldihydrolipoyllysine + Thiamin diphosphate (R03270, EC 1.2.4.1). Catalysed by pyruvate dehydrogenase E1 component subunit alpha: pdhA; pyruvate dehydrogenase E1 component subunit beta: FRD00_04775, FRD00_23775; pyruvate dehydrogenase E1 component: aceE.
Step 3: [Dihydrolipoyllysine-residue acetyltransferase] S-acetyldihydrolipoyllysine => Acetyl-CoA + Enzyme N6-(dihydrolipoyl)lysine. Acetyl-CoA + Enzyme N6-(dihydrolipoyl)lysine <=> CoA + [Dihydrolipoyllysine-residue acetyltransferase] S-acetyldihydrolipoyllysine (R02569, EC 2.3.1.12). Catalysed by pyruvate dehydrogenase E2 component (dihydrolipoyllysine-residue acetyltransferase): FRD00_12435, FRD00_04780, FRD00_23780, FRD00_26675.
- Alternative to steps 1-3: Pyruvate => Acetyl-CoA. Pyruvate + CoA + NAD+ <=> Acetyl-CoA + CO2 + NADH + H+ (R00209, EC 1.2.1.104). Catalysed by pyruvate dehydrogenase E1 component subunit alpha: pdhA; pyruvate dehydrogenase E1 component subunit beta: FRD00_04775, FRD00_23775; pyruvate dehydrogenase E1 component: aceE; dihydrolipoyl dehydrogenase: lpdA (FRD00_08605), lpdA (FRD00_12440), FRD00_23215, lpdA (FRD00_26680); pyruvate dehydrogenase E2 component (dihydrolipoyllysine-residue acetyltransferase): FRD00_12435, FRD00_04780, FRD00_23780, FRD00_26675.
Step 4: Enzyme N6-(dihydrolipoyl)lysine <=> Enzyme N6-(lipoyl)lysine. Enzyme N6-(dihydrolipoyl)lysine + NAD+ <=> Enzyme N6-(lipoyl)lysine + NADH + H+ (R07618, EC 1.8.1.4). Catalysed by dihydrolipoyl dehydrogenase: lpdA, FRD00_23215.

Reaction sequence 2
Step 1: Octanoyl-[acp] => [Lipoyl-carrier protein E2]-N6-octanoyl-L-lysine. Octanoyl-[acp] + Lipoyl-carrier protein E2 <=> [Lipoyl-carrier protein E2]-N6-octanoyl-L-lysine + Acyl-carrier protein (R12427, EC 2.3.1.181). Catalysed by lipoyl(octanoyl) transferase: lipB (FRD00_21840).
Step 2: [Lipoyl-carrier protein E2]-N6-octanoyl-L-lysine => Enzyme N6-(dihydrolipoyl)lysine. [Lipoyl-carrier protein E2]-N6-octanoyl-L-lysine + [Fe-S] cluster scaffold protein carrying a [4Fe-4S]2+ cluster + 2 S-Adenosyl-L-methionine + 2 Reduced [2Fe-2S] ferredoxin + 8 H+ <=> Enzyme N6-(dihydrolipoyl)lysine + [Fe-S] cluster scaffold protein + 2 Hydrogen sulfide + 4 Fe2+ + 2 L-Methionine + 2 5'-Deoxyadenosine + 2 Oxidized [2Fe-2S] ferredoxin (R12423, EC 2.8.1.8). Catalysed by lipoyl synthase: lipA (FRD00_04680).
Step 3: From the substrate of step 1: Octanoyl-[acp] => [Glycine cleavage system H]-N6-octanoyl-L-lysine. Octanoyl-[acp] + Glycine cleavage system H <=> [Glycine cleavage system H]-N6-octanoyl-L-lysine + Acyl-carrier protein (R12428, EC 2.3.1.181). Catalysed by lipoyl(octanoyl) transferase: lipB.
Step 4: [Glycine cleavage system H]-N6-octanoyl-L-lysine => Dihydrolipoylprotein. [Glycine cleavage system H]-N6-octanoyl-L-lysine + [Fe-S] cluster scaffold protein carrying a [4Fe-4S]2+ cluster + 2 S-Adenosyl-L-methionine + 2 Reduced [2Fe-2S] ferredoxin + 8 H+ <=> Dihydrolipoylprotein + [Fe-S] cluster scaffold protein + 2 Hydrogen sulfide + 4 Fe2+ + 2 L-Methionine + 2 5'-Deoxyadenosine + 2 Oxidized [2Fe-2S] ferredoxin (R12424, EC 2.8.1.8). Catalysed by lipoyl synthase: lipA.

Reaction sequence 3
Step 1: Glycine + Lipoylprotein <=> [Protein]-S8-aminomethyldihydrolipoyllysine + CO2 (R03425, EC 1.4.4.2). Catalysed by glycine cleavage system P protein (glycine dehydrogenase) subunit 1: FRD00_28270; glycine cleavage system P protein (glycine dehydrogenase) subunit 2: FRD00_24275.
Step 2: [Protein]-S8-aminomethyldihydrolipoyllysine + Tetrahydrofolate <=> Dihydrolipoylprotein + 5,10-Methylenetetrahydrofolate + Ammonia (R04125, EC 2.1.2.10). Catalysed by glycine cleavage system T protein (aminomethyltransferase): gcvT (FRD00_28260).
Step 3: Dihydrolipoylprotein <=> Lipoylprotein. Dihydrolipoylprotein + NAD+ <=> Lipoylprotein + NADH + H+ (R03815, EC 1.8.1.4). Catalysed by dihydrolipoyl dehydrogenase: lpdA, FRD00_23215.
Step 4: From the substrate of step 2: Glycine + Tetrahydrofolate => Ammonia + 5,10-Methylenetetrahydrofolate. Glycine + Tetrahydrofolate + NAD+ <=> 5,10-Methylenetetrahydrofolate + Ammonia + CO2 + NADH + H+ (R01221, EC 1.4.1.27). Catalysed by glycine cleavage system P protein (glycine dehydrogenase) subunit 1: FRD00_28270; glycine cleavage system P protein (glycine dehydrogenase) subunit 2: FRD00_24275; dihydrolipoyl dehydrogenase: lpdA, FRD00_23215; glycine cleavage system T protein (aminomethyltransferase): gcvT; glycine cleavage system H protein: gcvH (FRD00_28265).

Further reactions
- 2-Oxoglutarate + Thiamin diphosphate => 3-Carboxy-1-hydroxypropyl-ThPP. 2-Oxoglutarate + Thiamin diphosphate <=> 3-Carboxy-1-hydroxypropyl-ThPP + CO2 (R00621, EC 1.2.4.2). Catalysed by 2-oxoglutarate dehydrogenase E1 component: FRD00_08595.
- 3-Carboxy-1-hydroxypropyl-ThPP + Enzyme N6-(lipoyl)lysine <=> [Dihydrolipoyllysine-residue succinyltransferase] S-succinyldihydrolipoyllysine + Thiamin diphosphate (R03316, EC 1.2.4.2). Catalysed by 2-oxoglutarate dehydrogenase E1 component: FRD00_08595.
- Links Thiamin diphosphate + 3-Methyl-2-oxobutanoic acid and 2-Methyl-1-hydroxypropyl-ThPP. 3-Methyl-2-oxobutanoic acid + Thiamin diphosphate <=> 2-Methyl-1-hydroxypropyl-ThPP + CO2 (R07599, EC 1.2.4.4). Catalysed by 2-oxoisovalerate dehydrogenase E1 component: FRD00_24330.
- Links 2-Methyl-1-hydroxypropyl-ThPP + Enzyme N6-(lipoyl)lysine and Thiamin diphosphate + [Dihydrolipoyllysine-residue (2-methylpropanoyl)transferase] S-(2-methylpropanoyl)dihydrolipoyllysine. 2-Methyl-1-hydroxypropyl-ThPP + Enzyme N6-(lipoyl)lysine <=> [Dihydrolipoyllysine-residue (2-methylpropanoyl)transferase] S-(2-methylpropanoyl)dihydrolipoyllysine + Thiamin diphosphate (R07600, EC 1.2.4.4). Catalysed by 2-oxoisovalerate dehydrogenase E1 component: FRD00_24330.
- Links Thiamin diphosphate + 4-Methyl-2-oxopentanoate and 3-Methyl-1-hydroxybutyl-ThPP. 4-Methyl-2-oxopentanoate + Thiamin diphosphate <=> 3-Methyl-1-hydroxybutyl-ThPP + CO2 (R07601, EC 1.2.4.4). Catalysed by 2-oxoisovalerate dehydrogenase E1 component: FRD00_24330.
- Links 3-Methyl-1-hydroxybutyl-ThPP + Enzyme N6-(lipoyl)lysine and Thiamin diphosphate + [Dihydrolipoyllysine-residue (2-methylpropanoyl)transferase] S-(3-methylbutanoyl)dihydrolipoyllysine. 3-Methyl-1-hydroxybutyl-ThPP + Enzyme N6-(lipoyl)lysine <=> [Dihydrolipoyllysine-residue (2-methylpropanoyl)transferase] S-(3-methylbutanoyl)dihydrolipoyllysine + Thiamin diphosphate (R07602, EC 1.2.4.4). Catalysed by 2-oxoisovalerate dehydrogenase E1 component: FRD00_24330.
- Links Thiamin diphosphate + (S)-3-Methyl-2-oxopentanoic acid and 2-Methyl-1-hydroxybutyl-ThPP. (S)-3-Methyl-2-oxopentanoic acid + Thiamin diphosphate <=> 2-Methyl-1-hydroxybutyl-ThPP + CO2 (R07603, EC 1.2.4.4). Catalysed by 2-oxoisovalerate dehydrogenase E1 component: FRD00_24330.
- Links 2-Methyl-1-hydroxybutyl-ThPP + Enzyme N6-(lipoyl)lysine and Thiamin diphosphate + [Dihydrolipoyllysine-residue (2-methylpropanoyl)transferase] S-(2-methylbutanoyl)dihydrolipoyllysine. 2-Methyl-1-hydroxybutyl-ThPP + Enzyme N6-(lipoyl)lysine <=> [Dihydrolipoyllysine-residue (2-methylpropanoyl)transferase] S-(2-methylbutanoyl)dihydrolipoyllysine + Thiamin diphosphate (R07604, EC 1.2.4.4). Catalysed by 2-oxoisovalerate dehydrogenase E1 component: FRD00_24330.
- [Dihydrolipoyllysine-residue succinyltransferase] S-glutaryldihydrolipoyllysine => Enzyme N6-(dihydrolipoyl)lysine + Glutaryl-CoA. Glutaryl-CoA + Enzyme N6-(dihydrolipoyl)lysine <=> CoA + [Dihydrolipoyllysine-residue succinyltransferase] S-glutaryldihydrolipoyllysine (R02571, EC 2.3.1.61). Catalysed by 2-oxoglutarate dehydrogenase E2 component (dihydrolipoamide succinyltransferase): odhB (FRD00_08600).
- [Dihydrolipoyllysine-residue succinyltransferase] S-succinyldihydrolipoyllysine => Succinyl-CoA + Enzyme N6-(dihydrolipoyl)lysine. Succinyl-CoA + Enzyme N6-(dihydrolipoyl)lysine <=> CoA + [Dihydrolipoyllysine-residue succinyltransferase] S-succinyldihydrolipoyllysine (R02570, EC 2.3.1.61). Catalysed by 2-oxoglutarate dehydrogenase E2 component (dihydrolipoamide succinyltransferase): odhB.

Name of this pathway: Lipoic acid metabolism - Persicimonas caeni
KEGG pathway pcay00785
Class: Metabolism > Metabolism of cofactors and vitamins

Modules complete in this genome
- Glycine cleavage system (M00621)
- Pyruvate oxidation, pyruvate => acetyl-CoA (M00307)
- Lipoic acid biosynthesis, plants and bacteria, octanoyl-ACP => dihydrolipoyl-E2/H (M00881)
